Organism: Tenacibaculum aiptasiae. Proteins placed by automatic annotation (unreviewed entries).

Sub-pathway: menaquinol from 1,4-dihydroxy-2-naphthoate
Step 1 of 2: 1,4-dihydroxy-2-naphthoate polyprenyltransferase (EC 2.5.1.74). Genes: menA (F7018_05580, A0A7J5AQB6)
  an all-trans-polyprenyl diphosphate + 1,4-dihydroxy-2-naphthoate + H(+) = a 2-demethylmenaquinol + CO2 + diphosphate [RHEA:26478]
Step 2 of 2: demethylmenaquinone methyltransferase (EC 2.1.1.163). Genes: ubiE (F7018_15405, A0A7J5A8U0)
  a 2-demethylmenaquinol + S-adenosyl-L-methionine = a menaquinol + S-adenosyl-L-homocysteine + H(+) [RHEA:42640]

Not placed at a step:
Member: 2-succinyl-5-enolpyruvyl-6-hydroxy-3-cyclohexene-1-carboxylic-acid synthase (EC 2.2.1.9). Genes: menD (F7018_16625, A0A7J5A7G3)
  isochorismate + 2-oxoglutarate + H(+) = 5-enolpyruvoyl-6-hydroxy-2-succinyl-cyclohex-3-ene-1-carboxylate + CO2 [RHEA:25593]
Member: 1,4-dihydroxy-2-naphthoyl-CoA synthase (EC 4.1.3.36). Genes: menB (F7018_16610, A0A7J5A7C7)
  2-succinylbenzoyl-CoA + H(+) = 1,4-dihydroxy-2-naphthoyl-CoA + H2O [RHEA:26562]

Pathway: menaquinone biosynthesis (quinol/quinone metabolism) in Tenacibaculum aiptasiae.
